geraniol and geranial biosynthesis

Organism: Amaranthus hypochondriacus
Source: AhypochondriacusCyc enzyme list, placed on PMN pathways by enzyme name (computationally predicted pathway/genome database)

Identifier: PWY-5829
Synonyms: citral biosynthesis
Pathway class: Monoterpenoid Biosynthesis
Linked pathways: geraniol -> geranyl acetate biosynthesis; geranyl diphosphate -> geranyl diphosphate biosynthesis
Expected taxonomic range: Viridiplantae
Expected taxonomic range: Viridiplantae
References: PMID 17683737, 15184006, 15680986, 20438135, 12481088, 17187833, 17230350, 14657409, 15680985, 16150417, 17592476

Summary (from the reference record of this pathway):
Natural essential oils contain monoterpenes as one of their major constituents. The oil accumulates in glands found in leaves, petals and trichomes, and geraniol is an acyclic monoterpene alcohol that is found in the essential oils of Cymbopogon citratus lemon grass [PMID 17230350], Zingiber officinale ginger [PMID 11743782] and Ocimum basilicum basil [PMID 14657409]. It is also emitted from flowers of many plant species with an intense rose scent. In the camphor tree Cinnamomum tenuipile the leaves accumulate almost 86-98% geraniol in their essential oil [PMID 15680985]. geraniol decreases the acitivity of a key polyamine biosynthesis enzyme, ornithine decarboxylase which is enhanced during cancer growth. The antiproliferative properties of geraniol are based on its inhibitory effect on polyamine metabolism. The oxidation products of geraniol, geranial and neral are often found together,this mixture is also called citral which imparts the characteristic 'lemon' flavor to the oils. Citral is a valuable flavor and scent regent used extensively in food and perfume industry [PMID 16150417], geraniol is also the key precursor of nerol, citronellol and their esters. Many plant enzymes that participate in the biosynthetic pathways of oil compounds have been characterized. geraniol is synthesized from geranyl diphosphate and geraniol synthase (GES) enzyme catalyzing this conversion has been isolated from many species. The flavor and aroma of Solanum lycopersicum has been modified by metabolic engineering of the basil GES gene under the control of the tomato ripening specific polygalactouronase promoter and successfully increased the monoterpene content [PMID 17592476].

Reactions in order:
1. geranyl diphosphate + H2O => geraniol + diphosphate (EC 4.2.3.-; RXN-8618)
   no enzyme is linked to this step in the database
2. NADP+ + geraniol => H+ + NADPH + geranial (EC 1.1.1.183; GERANIOL-DEHYDROGENASE-RXN)
   enzyme: geraniol dehydrogenase, encoded by AH008450
3. geranial <=> neral (RXN-9193; spontaneous)

Genes (1): AH008450
